A KEGG organism pathway
Organism: Thioflavicoccus mobilis (Prokaryotes > Bacteria > other Gammaproteobacteria > Thioflavicoccus)
Genes are placed on KEGG's reference pathway by orthology. The organism may not use every step.

## Reaction sequence 1
(1) GTP => 2,5-Diamino-6-(5-phospho-D-ribosylamino)pyrimidin-4(3H)-one. GTP + 4 H2O <=> Formate + 2,5-Diamino-6-(5-phospho-D-ribosylamino)pyrimidin-4(3H)-one + 2 Orthophosphate (R00425, EC 3.5.4.25). Catalysed by 3,4-dihydroxy 2-butanone 4-phosphate synthase / GTP cyclohydrolase II: Thimo_0212.
(2) 2,5-Diamino-6-(5-phospho-D-ribosylamino)pyrimidin-4(3H)-one => 5-Amino-6-(5'-phosphoribosylamino)uracil. 2,5-Diamino-6-(5-phospho-D-ribosylamino)pyrimidin-4(3H)-one + H2O <=> 5-Amino-6-(5'-phosphoribosylamino)uracil + Ammonia (R03459, EC 3.5.4.26). Catalysed by diaminohydroxyphosphoribosylaminopyrimidine deaminase / 5-amino-6-(5-phosphoribosylamino)uracil reductase: Thimo_0344.
(3) 5-Amino-6-(5'-phosphoribosylamino)uracil => 5-Amino-6-(5'-phospho-D-ribitylamino)uracil. 5-Amino-6-(5'-phospho-D-ribitylamino)uracil + NADP+ <=> 5-Amino-6-(5'-phosphoribosylamino)uracil + NADPH + H+ (R03458, EC 1.1.1.193). Catalysed by diaminohydroxyphosphoribosylaminopyrimidine deaminase / 5-amino-6-(5-phosphoribosylamino)uracil reductase: Thimo_0344.
(4) 5-Amino-6-(5'-phospho-D-ribitylamino)uracil => 5-Amino-6-(1-D-ribitylamino)uracil. 5-Amino-6-(5'-phospho-D-ribitylamino)uracil + H2O <=> 5-Amino-6-(1-D-ribitylamino)uracil + Orthophosphate (R07280, EC 3.1.3.104). Catalysed by FMN hydrolase / 5-amino-6-(5-phospho-D-ribitylamino)uracil phosphatase: Thimo_1059.
(5) New starting compound: D-Ribulose 5-phosphate => L-3,4-Dihydroxybutan-2-one 4-phosphate. D-Ribulose 5-phosphate <=> L-3,4-Dihydroxybutan-2-one 4-phosphate + Formate (R07281, EC 4.1.99.12). Catalysed by 3,4-dihydroxy 2-butanone 4-phosphate synthase / GTP cyclohydrolase II: Thimo_0212.
(6) 5-Amino-6-(1-D-ribitylamino)uracil + L-3,4-Dihydroxybutan-2-one 4-phosphate => 6,7-Dimethyl-8-(D-ribityl)lumazine. 5-Amino-6-(1-D-ribitylamino)uracil + L-3,4-Dihydroxybutan-2-one 4-phosphate <=> 6,7-Dimethyl-8-(D-ribityl)lumazine + 2 H2O + Orthophosphate (R04457, EC 2.5.1.78). Catalysed by 6,7-dimethyl-8-ribityllumazine synthase: Thimo_0211.
(7) 6,7-Dimethyl-8-(D-ribityl)lumazine => Riboflavin. 2 6,7-Dimethyl-8-(D-ribityl)lumazine <=> Riboflavin + 5-Amino-6-(1-D-ribitylamino)uracil (R00066, EC 2.5.1.9). Catalysed by riboflavin synthase: Thimo_0213.
(8) Riboflavin => FMN. ATP + Riboflavin <=> ADP + FMN (R00549, EC 2.7.1.26). Catalysed by riboflavin kinase / FMN adenylyltransferase: Thimo_1140.
(9) FMN => FAD. ATP + FMN <=> Diphosphate + FAD (R00161, EC 2.7.7.2). Catalysed by riboflavin kinase / FMN adenylyltransferase: Thimo_1140.

## Further reactions
* FMN => Riboflavin. FMN + H2O <=> Riboflavin + Orthophosphate (R00548, EC 3.1.3.102). Catalysed by FMN hydrolase / 5-amino-6-(5-phospho-D-ribitylamino)uracil phosphatase: Thimo_1059.
* Dimethylallyl phosphate + Reduced FMN => Prenylated FMNH2. Dimethylallyl phosphate + Reduced FMN <=> Prenylated FMNH2 + Orthophosphate (R11225, EC 2.5.1.129). Catalysed by flavin prenyltransferase: Thimo_0064.
* Dimethylallyl diphosphate => Dimethylallyl phosphate. Dimethylallyl diphosphate + H2O <=> Dimethylallyl phosphate + Orthophosphate (R12896, EC 3.6.1.-). Catalysed by ADP-ribose diphosphatase: Thimo_3299.

The pathway described above: Riboflavin metabolism - Thioflavicoccus mobilis
KEGG pathway tmb00740
Class: Metabolism > Metabolism of cofactors and vitamins

## Modules complete in this genome
* Riboflavin biosynthesis, plants and bacteria, GTP => riboflavin/FMN/FAD (M00125)
